Solute transport > channels > magnesium cation transporter (MMgT)
Lonicera japonica, MapMan bin assignment (PLAZA 5.0)

Identifier: 24.3.13
Parent bin: Solute transport > channels

Genes assigned to this bin (1):
- Lj2A1109T71
